Methionine and cysteine metabolism in Anaerococcus tetradius ATCC 35098
Subsystem of AGORA2 Anaerococcus tetradius ATCC 35098, a genome-scale metabolic model of Anaerococcus tetradius ATCC 35098, version 2.01. It holds 8 reactions and 7 genes.

1. S-adenosylhomocysteine nucleosidase reversible, EC 3.2.2.9
   S-Adenosyl-L-homocysteine + Water <-> Adenine + S-Ribosyl-L-homocysteine  (cytosol)
   Genes: HMPREF0077_RS02225 and HMPREF0077_RS02225

2. S-ribosylhomocysteine cleavage enzyme, EC 4.4.1.21
   S-Ribosyl-L-homocysteine -> 4,5-dihydroxy-2,3-pentanedione + L-homocysteine  (cytosol)

3. L-methionine-S-oxide reductase, reversible, EC 1.8.4.13, 1.8.4.14
   L-Methionine Sulfoxide + Reduced thioredoxin <-> Water + L-methionine + Oxidized thioredoxin  (cytosol)
   Genes: HMPREF0077_RS06865

4. Methionine Adenosyltransferase, EC 2.5.1.6
   ATP + Water + L-methionine -> S-Adenosyl-L-methionine + hydrogenphosphate + Diphosphate  (cytosol)
   Genes: HMPREF0077_RS08470

5. cysteine synthase (Thiosulfate), EC 2.5.1.47
   O-Acetyl-L-serine + Reduced thioredoxin + thiosulfate(2-) <-> Acetate + L-cysteine + proton + Sulfite + Oxidized thioredoxin  (cytosol)
   Genes: HMPREF0077_RS00945

6. Serine acetyltransferase (EC 2.3.1.30)
   Acetyl-CoA + L-serine -> O-Acetyl-L-serine + Coenzyme A  (cytosol)
   Genes: HMPREF0077_RS00950

7. cysteine synthase, EC 2.5.1.47
   O-Acetyl-L-serine + Hydrogen sulfide -> Acetate + L-cysteine + proton  (cytosol)
   Genes: HMPREF0077_RS00945

8. L-Serine Ammonia-Lyase Ec:4.3.1.17
   L-serine -> Ammonium + Pyruvate  (cytosol)
   Genes: HMPREF0077_RS08185 and HMPREF0077_RS08180

Genes: HMPREF0077_RS02225, HMPREF0077_RS00945, HMPREF0077_RS08470, HMPREF0077_RS06865, HMPREF0077_RS00950, HMPREF0077_RS08185, HMPREF0077_RS08180